Chorismate biosynthesis in Oceanimonas doudoroffii

Class: Metabolic intermediate biosynthesis. Proteins placed by automatic annotation (unreviewed entries).

Sub-pathway: chorismate from D-erythrose 4-phosphate and phosphoenolpyruvate
Step 1 of 7: 3-deoxy-7-phosphoheptulonate synthase (EC 2.5.1.54). Genes: B6S08_15180 (A0A233RBJ9), B6S08_01505 (A0A233RFR8), B6S08_06915 (A0A233RIK8)
  D-erythrose 4-phosphate + phosphoenolpyruvate + H2O = 7-phospho-2-dehydro-3-deoxy-D-arabino-heptonate + phosphate [RHEA:14717]
Step 2 of 7: 3-dehydroquinate synthase (EC 4.2.3.4). Genes: aroB (B6S08_08375, A0A233RJC3)
  7-phospho-2-dehydro-3-deoxy-D-arabino-heptonate = 3-dehydroquinate + phosphate [RHEA:21968]
Step 3 of 7: 3-dehydroquinate dehydratase (EC 4.2.1.10). Genes: aroQ (B6S08_15565, A0A233RBT3)
  3-dehydroquinate = 3-dehydroshikimate + H2O [RHEA:21096]
Step 4 of 7: shikimate dehydrogenase (NADP(+)) (EC 1.1.1.25). Genes: aroE (B6S08_17660, A0A233RAE0)
  shikimate + NADP(+) = 3-dehydroshikimate + NADPH + H(+) [RHEA:17737]
Step 5 of 7: shikimate kinase (EC 2.7.1.71). Genes: aroK (B6S08_08380, A0A233RJC6)
  shikimate + ATP = 3-phosphoshikimate + ADP + H(+) [RHEA:13121]
Step 6 of 7: 3-phosphoshikimate 1-carboxyvinyltransferase (EC 2.5.1.19). Genes: aroA (B6S08_04920, A0A233RHI6)
  3-phosphoshikimate + phosphoenolpyruvate = 5-O-(1-carboxyvinyl)-3-phosphoshikimate + phosphate [RHEA:21256]
Step 7 of 7: chorismate synthase (EC 4.2.3.5). Genes: aroC (B6S08_04415, A0A233RH99)
  5-O-(1-carboxyvinyl)-3-phosphoshikimate = chorismate + phosphate [RHEA:21020]
